Pentose phosphate pathway in Halopiger xanaduensis SH-6

Genome GCF_000217715.1 (Euryarchaeota); 1 of 8 orthologous groups present.

- RpiA, Ribose 5-phosphate isomerase A (COG0120; EC 5.3.1.6): HALXA_RS03705 (WP_013878970.1, 235 aa)
Not found in this genome: Zwf (COG0364), Pgl (COG0363), Gnd (COG0362), Rpe (COG0036), RpiB (COG0698), TktA (COG0021), TalB (COG0176)
